Organism: Trochodendron aralioides
Source: MapMan bin assignment (PLAZA 5.0)

Sensing and signalling (14):
TAR371G0436 TAR229G0002 TAR371G0746 TAR629G0185 TAR633G2454 TAR629G1256 TAR629G1931 TAR628G1453 TAR376G1060 TAR374G1466 TAR629G0094 TAR622G0092 TAR362G0609 TAR371G1112

Crosslink (DPC) repair (3):
TAR629G2651, TAR626G1285, TAR624G0752

Repair polymerase activities (9):
TAR624G0550 TAR636G2332 TAR381G0324 TAR371G0276 TAR636G2480 TAR376G0480 TAR633G0909 TAR362G0399 TAR371G0117

Homologous recombination repair (33):
TAR627G0129, TAR362G1154, TAR362G0388, TAR375G0252, TAR623G1771, TAR636G3118, TAR626G0253, TAR626G0638, TAR636G0096, TAR628G0034, TAR633G1737, TAR629G1583, TAR628G0005, TAR623G1535, TAR381G1571, TAR636G3121, TAR629G3355, TAR362G1208, TAR636G0394, TAR624G1167, TAR636G2261, TAR623G1186, TAR626G0798, TAR627G0492, TAR383G0281,
TAR636G0698, TAR629G1839, TAR633G2514, TAR381G1732, TAR624G1252, TAR623G1255, TAR636G3468, TAR624G0378

Nonhomologous end-joining (NHEJ) repair (9):
TAR362G0731, TAR362G1315, TAR365G1167, TAR383G0412, TAR622G1193, TAR623G0709, TAR629G2468, TAR633G2006, TAR636G2119

Base excision repair (22):
TAR362G1038, TAR362G1164, TAR369G0069, TAR369G0080, TAR371G0294, TAR374G0317, TAR374G1072, TAR376G0507, TAR376G0924, TAR383G0594, TAR625G1443, TAR626G1009, TAR628G1419, TAR629G1113, TAR629G1859, TAR633G1723, TAR633G1950, TAR633G2595, TAR636G1513, TAR636G1993, TAR636G2490, TAR636G3531

Nucleotide excision repair (27):
TAR369G0666, TAR625G0504, TAR636G0201, TAR369G0807, TAR636G3554, TAR362G0397, TAR628G0033, TAR623G0727, TAR633G1665, TAR627G0710, TAR371G0684, TAR629G3163, TAR633G0382, TAR362G0175, TAR629G0978, TAR627G1185, TAR629G0907, TAR376G1186, TAR626G0448, TAR636G0264, TAR636G3548, TAR628G1424, TAR633G2288, TAR636G2664, TAR624G1151,
TAR636G0839, TAR374G0480

Mismatch repair (6):
TAR365G1115 TAR365G1172 TAR381G0263 TAR622G0643 TAR624G1442 TAR636G1260

Interstrand crosslink (ICL) repair (2):
TAR622G0456, TAR628G1618

Photoreactivation (4):
TAR636G1063, TAR375G0281, TAR375G0948, TAR383G0401

MapMan bin: DNA damage response
Identifier: 14
Child terms with annotated genes: DNA damage response > DNA damage sensing and signalling (14); DNA damage response > DNA-protein crosslink (DPC) repair (3); DNA damage response > DNA repair polymerase activities (9); DNA damage response > homologous recombination repair (HR) (33); DNA damage response > nonhomologous end-joining (NHEJ) repair (9); DNA damage response > base excision repair (BER) (22); DNA damage response > nucleotide excision repair (NER) (27); DNA damage response > mismatch repair (MMR) (6); DNA damage response > interstrand crosslink (ICL) repair (2); DNA damage response > photoreactivation (4)
